Glycine, serine, alanine, and threonine metabolism in Nocardioides luteus BAFB
Subsystem of EMBL GEMs Nocardioides luteus BAFB, a genome-scale metabolic model of Nocardioides luteus BAFB. It holds 3 reactions and 4 genes.
The model file names no subsystems; reactions are grouped by the subsystem or pathway that their identifiers have in BiGG, VMH, KEGG or MetaCyc, so a group may be only a fragment of its pathway.

reaction | equation | compartment | EC | gene rule | PMID
HSDx | L-Homoserine + NAD+ ⇌ L-Aspartate 4-semialdehyde + H+ + NADH | cytosol | 1.1.1.3 | WP_071327261.1 | -
L-allo-Threonine Aldolase | L-Allo-threonine → Acetaldehyde + Glycine | cytosol | 4.1.2.5 | WP_045551149.1 or WP_045551322.1 or WP_084100781.1 | -
Threonine aldolase | L-Threonine → Acetaldehyde + Glycine | cytosol | 4.1.2.5 | WP_045551149.1 or WP_045551322.1 or WP_084100781.1 | -